1-deoxy-D-xylulose 5-phosphate biosynthesis in Cephaloticoccus primus

Class: Metabolic intermediate biosynthesis. Proteins placed by automatic annotation (unreviewed entries).

Sub-pathway: 1-deoxy-D-xylulose 5-phosphate from D-glyceraldehyde 3-phosphate and pyruvate
Step 1 of 1: 1-deoxy-D-xylulose-5-phosphate synthase (EC 2.2.1.7). Genes: dxs (AXK11_00575, A0A139SP70)
  D-glyceraldehyde 3-phosphate + pyruvate + H(+) = 1-deoxy-D-xylulose 5-phosphate + CO2 [RHEA:12605]
